One subsystem of EMBL GEMs Flavobacterium indicum GPTSA100 9 DSM 17447, a genome-scale metabolic model of Flavobacterium indicum GPTSA100 9 DSM 17447: 6 reactions and 7 genes.
The model file names no subsystems; reactions are grouped by the subsystem or pathway that their identifiers have in BiGG, VMH, KEGG or MetaCyc, so a group may be only a fragment of its pathway.

1. Glutaminase, EC 6.3.5.5
   L-Glutamine + H2O → L-Glutamate + Ammonium  (periplasm)
   Genes: WP_041252336.1

2. Glutamine synthetase, EC 6.3.1.2
   ATP + L-Glutamate + Ammonium → ADP + L-Glutamine + H+ + Phosphate  (cytosol)
   Genes: WP_014388378.1

3. Glutaminase, EC 6.3.5.5
   L-Glutamine + H2O → L-Glutamate + Ammonium  (cytosol)
   Genes: WP_014388011.1 or WP_014388396.1

4. Glutamate Decarboxylase, EC 4.1.1.15
   L-Glutamate + H+ → 4-Aminobutanoate + CO2  (cytosol)
   Genes: WP_014389731.1

5. Glutamate dehydrogenase  NAD, EC 1.4.1.4
   L-Glutamate + H2O + Nicotinamide adenine dinucleotide → 2-Oxoglutarate + H+ + Nicotinamide adenine dinucleotide - reduced + Ammonium  (cytosol)
   Genes: WP_014387758.1 or WP_014389636.1

6. Glutamate dehydrogenase (NADP), EC 1.4.1.4
   L-Glutamate + H2O + Nicotinamide adenine dinucleotide phosphate ⇌ 2-Oxoglutarate + H+ + Nicotinamide adenine dinucleotide phosphate - reduced + Ammonium  (cytosol)
   Genes: WP_014387758.1 or WP_014389636.1

Genes: WP_014388378.1, WP_014389731.1, WP_014387758.1, WP_014389636.1, WP_014388011.1, WP_014388396.1, WP_041252336.1

Subsystem: Glutamate metabolism